Porphyrin metabolism - Empidonax traillii (willow flycatcher)
KEGG pathway etl00860
Organism: Empidonax traillii (willow flycatcher) (Eukaryotes > Animals > Birds > Passeriformes)
Derived from the reference map by orthology, which does not show that the pathway is active here.
Class: Metabolism > Metabolism of cofactors and vitamins

Heme biosynthesis, animals and fungi, glycine => heme (module M00868, complete in this genome)
1) Glycine => 5-Aminolevulinate. Succinyl-CoA + Glycine <=> 5-Aminolevulinate + CoA + CO2 (R00830, EC 2.3.1.37). Catalysed by 5-aminolevulinate synthase: ALAS1 (114058694).
2) 5-Aminolevulinate => Porphobilinogen. 2 5-Aminolevulinate <=> Porphobilinogen + 2 H2O (R00036, EC 4.2.1.24). Catalysed by porphobilinogen synthase: ALAD (114069914).
3) Porphobilinogen => Hydroxymethylbilane. 4 Porphobilinogen + H2O <=> Hydroxymethylbilane + 4 Ammonia (R00084, EC 2.5.1.61). Catalysed by hydroxymethylbilane synthase: HMBS (114056325).
4) Hydroxymethylbilane => Uroporphyrinogen III. Reaction R03165. No gene is listed for this step.
5) Uroporphyrinogen III => Coproporphyrinogen III. Uroporphyrinogen III <=> Coproporphyrinogen III + 4 CO2 (R03197, EC 4.1.1.37). Catalysed by uroporphyrinogen decarboxylase: UROD (114062002).
6) Coproporphyrinogen III => Protoporphyrinogen IX. Coproporphyrinogen III + Oxygen <=> Protoporphyrinogen IX + 2 CO2 + 2 H2O (R03220, EC 1.3.3.3). Catalysed by coproporphyrinogen III oxidase: CPOX (114068357).
7) Protoporphyrinogen IX => Protoporphyrin. Protoporphyrinogen IX + 3 Oxygen <=> Protoporphyrin + 3 Hydrogen peroxide (R03222, EC 1.3.3.4). Catalysed by protoporphyrinogen/coproporphyrinogen III oxidase: PPOX (114072103).
8) Protoporphyrin => Heme. Protoporphyrin + Fe2+ <=> Heme + 2 H+ (R00310, EC 4.98.1.1). Catalysed by protoporphyrin/coproporphyrin ferrochelatase: FECH (114070188).

Heme biosynthesis, bacteria, glutamyl-tRNA => coproporphyrin III => heme (module M00926, partly present)
1) L-Glutamyl-tRNA(Glu) => (S)-4-Amino-5-oxopentanoate. Reaction R04109. No gene is listed for this step.
2) (S)-4-Amino-5-oxopentanoate => 5-Aminolevulinate. Reaction R02272. No gene is listed for this step.
3) 5-Aminolevulinate => Porphobilinogen. Reaction R00036 (ALAD), as in step 2 of module M00868.
4) Porphobilinogen => Hydroxymethylbilane. Reaction R00084 (HMBS), as in step 3 of module M00868.
5) Hydroxymethylbilane => Uroporphyrinogen III. Reaction R03165. No gene is listed for this step.
6) Uroporphyrinogen III => Coproporphyrinogen III. Reaction R03197 (UROD), as in step 5 of module M00868.
7) Coproporphyrinogen III => Coproporphyrin III. Coproporphyrinogen III + 3 Oxygen <=> Coproporphyrin III + 3 Hydrogen peroxide (R04178, EC 1.3.3.15). Catalysed by protoporphyrinogen/coproporphyrinogen III oxidase: PPOX.
8) Coproporphyrin III => Fe-coproporphyrin III. Fe-coproporphyrin III + 2 H+ <=> Coproporphyrin III + Fe2+ (R11329, EC 4.99.1.9). Catalysed by protoporphyrin/coproporphyrin ferrochelatase: FECH.
9) Fe-coproporphyrin III => Heme. Reaction R11522. No gene is listed for this step.

Further reactions
L-Glutamate => L-Glutamyl-tRNA(Glu). tRNA(Glu) + L-Glutamate + ATP <=> L-Glutamyl-tRNA(Glu) + Diphosphate + AMP (R05578, EC 6.1.1.17). Catalysed by glutamyl-tRNA synthetase: EARS2 (114061455); bifunctional glutamyl/prolyl-tRNA synthetase: EPRS1 (114064935).
Cob(II)yrinate a,c diamide => Adenosyl cobyrinate a,c diamide. 2 ATP + 2 Cob(II)yrinate a,c diamide + [Reduced NADPH---hemoprotein reductase] <=> 2 Triphosphate + 2 Adenosyl cobyrinate a,c diamide + [Oxidized NADPH---hemoprotein reductase] (R12184, EC 2.5.1.17). Catalysed by cob(I)alamin adenosyltransferase: MMAB (114062654).
Cob(I)yrinate a,c diamide => Adenosyl cobyrinate a,c diamide. Cob(I)yrinate a,c diamide + ATP <=> Adenosyl cobyrinate a,c diamide + Triphosphate (R05220, EC 2.5.1.17). Catalysed by cob(I)alamin adenosyltransferase: MMAB.
Uroporphyrinogen I => Coproporphyrinogen I. Uroporphyrinogen I <=> Coproporphyrinogen I + 4 CO2 (R04972, EC 4.1.1.37). Catalysed by uroporphyrinogen decarboxylase: UROD.
Heme <=> Biliverdin + Fe2+. Heme + 3 [Reduced NADPH---hemoprotein reductase] + 3 Oxygen <=> Biliverdin + CO + Fe2+ + 3 [Oxidized NADPH---hemoprotein reductase] + 3 H2O (R00311, EC 1.14.14.18). Catalysed by heme oxygenase 1: HMOX1 (114055441); heme oxygenase 2: HMOX2 (114057016).
Fe2+ => Fe3+. Oxygen + 4 Fe2+ + 4 H+ <=> 4 Fe3+ + 2 H2O (R00078, EC 1.16.3.1). Catalysed by ferritin heavy chain: FTH1 (114067857), 114072656; ceruloplasmin: CP (114061400); hephaestin: HEPHL1 (114057256), HEPH (114067636); frataxin: FXN (114056562).
Biliverdin => Bilirubin. Bilirubin + NAD+ <=> Biliverdin + NADH + H+ (R02391, EC 1.3.1.24). Catalysed by biliverdin reductase: BLVRA (114066665).
Bilirubin => Bilirubin beta-diglucuronide. 2 UDP-glucuronate + Bilirubin <=> 2 UDP + Bilirubin beta-diglucuronide (R02389, EC 2.4.1.17). Catalysed by glucuronosyltransferase: 114062180, 114070160, 114070162, 114070163, 114070164, 114070165, 114070169, 114070339, 114071180, 114071182, 114071183, 114071184, 114071185, 114071187, 114071188, 114071189.
Bilirubin beta-diglucuronide => D-Urobilinogen. Bilirubin beta-diglucuronide + 2 H2O + 3 Reduced acceptor <=> D-Urobilinogen + 2 D-Glucuronate + 3 Acceptor (R04979, EC 3.2.1.31). Catalysed by beta-glucuronidase: GUSB (114060511).
Biliverdin => Bilirubin. Bilirubin + NADP+ <=> Biliverdin + NADPH + H+ (R02393, EC 1.3.1.24). Catalysed by biliverdin reductase: BLVRA.
Heme => Cytochrome c. Cytochrome c <=> Apocytochrome c + Heme (R02480, EC 4.4.1.17). Catalysed by cytochrome c heme-lyase: 114055613.
Heme => Heme O. Heme + H2O + trans,trans-Farnesyl diphosphate <=> Heme O + Diphosphate (R07411, EC 2.5.1.141). Catalysed by heme o synthase: 114064754.
Heme O => Heme A. Heme O + H2O + 2 Acceptor <=> Heme A + 2 Reduced acceptor (R07412, EC 1.17.99.9). Catalysed by heme a synthase: COX15 (114071004).
Cob(I)alamin => Cobamide coenzyme. ATP + Cob(I)alamin <=> Triphosphate + Cobamide coenzyme (R01492, EC 2.5.1.17). Catalysed by cob(I)alamin adenosyltransferase: MMAB.
Cobinamide => Adenosyl cobinamide. ATP + Cobinamide <=> Triphosphate + Adenosyl cobinamide (R07268, EC 2.5.1.17). Catalysed by cob(I)alamin adenosyltransferase: MMAB.

Modules complete in this genome
Heme biosynthesis, animals and fungi, glycine => heme (M00868)
